Translation factors in Colwellia psychrerythraea 34H BAA-681

Genome GCF_000012325.1 (Gammaproteobacteria); 11 of 21 orthologous groups present.

- SUI1, Translation initiation factor 1 (eIF-1/SUI1) (COG0023): CPS_RS16510 (WP_011044443.1, 105 aa)
- TufA, Translation elongation factor EF-Tu, a GTPase (COG0050): CPS_RS21430 (WP_011045489.1, 394 aa)
- Pth, Peptidyl-tRNA hydrolase (COG0193; EC 3.1.1.29): CPS_RS15890 (WP_011044319.1, 194 aa)
  an N-acyl-L-alpha-aminoacyl-tRNA + H2O = an N-acyl-L-amino acid + a tRNA + H(+)
- PrfA, Protein chain release factor RF1 (COG0216): CPS_RS15860 (WP_011044312.1, 362 aa)
- Efp, Translation elongation factor P (EF-P)/translation initiation factor 5A (eIF-5A) (COG0231): CPS_RS04310 (WP_011041815.1, 191 aa), CPS_RS06495 (WP_011042301.1, 191 aa)
- Tsf, Translation elongation factor EF-Ts (COG0264): CPS_RS06910 (WP_011042390.1, 282 aa)
- InfC, Translation initiation factor IF-3 (COG0290): CPS_RS13010 (WP_011043701.1, 185 aa)
- FusA, Translation elongation factor EF-G, a GTPase (COG0480): CPS_RS03890 (WP_011041724.1, 701 aa), CPS_RS21435 (WP_011045490.1, 699 aa)
- InfB, Translation initiation factor IF-2, a GTPase (COG0532): CPS_RS09815 (WP_011043022.1, 889 aa)
- PrfB, Protein chain release factor PrfB (COG1186): CPS_RS18270 (WP_011044819.1, 365 aa), CPS_RS19710 (WP_011045130.1, 137 aa)
- PrfC, Peptide chain release factor RF-3 (COG4108): CPS_RS04955 (WP_011041949.1, 526 aa)
Not found in this genome: InfA (COG0361), SUI2 (COG1093), GCD2 (COG1184), eRF1 (COG1503), GCD7 (COG1601), TIF6 (COG1976), EFB1 (COG2092), SelB (COG3276), TEF1 (COG5256), GCD11 (COG5257)
